A KEGG organism pathway
Organism: Papio anubis (olive baboon) (Eukaryotes > Animals > Mammals > Primates)
The steps and any description are KEGG's general ones. This genome's genes are matched to them by orthology.

Reactions
* cis-4-Hydroxy-D-proline => 1-Pyrroline-4-hydroxy-2-carboxylate. cis-4-Hydroxy-D-proline + Oxygen <=> 1-Pyrroline-4-hydroxy-2-carboxylate + Hydrogen peroxide (R04221, EC 1.4.3.3). Catalysed by D-amino-acid oxidase: DAO (101009800).
* D-Ornithine => 5-Amino-2-oxopentanoic acid. D-Ornithine + H2O + Oxygen <=> 5-Amino-2-oxopentanoic acid + Ammonia + Hydrogen peroxide (R02457, EC 1.4.3.3). Catalysed by D-amino-acid oxidase: DAO.
* D-Arginine => 5-Guanidino-2-oxopentanoate. D-Arginine + H2O + Oxygen <=> 5-Guanidino-2-oxopentanoate + Ammonia + Hydrogen peroxide (R02923, EC 1.4.3.3). Catalysed by D-amino-acid oxidase: DAO.
* D-Aspartate => Oxaloacetate. D-Aspartate + H2O + Oxygen <=> Oxaloacetate + Ammonia + Hydrogen peroxide (R00359, EC 1.4.3.1). Catalysed by D-aspartate oxidase: DDO (101010345).
* D-Glutamine => D-Glutamate. D-Glutamine + H2O <=> D-Glutamate + Ammonia (R01579, EC 3.5.1.2). Catalysed by glutaminase: GLS2 (101013630), 116269236.
* D-Glutamate => 5-Oxo-D-proline. D-Glutamate <=> 5-Oxo-D-proline + H2O (R01583, EC 4.2.1.48). Catalysed by D-glutamate cyclase: DGLUCY (101012503).
* L-Serine <=> D-Serine (R00589, EC 5.1.1.18). Catalysed by serine racemase: SRR (101022060).
* D-Proline => 1-Pyrroline-2-carboxylate. D-Proline + Oxygen <=> 1-Pyrroline-2-carboxylate + Hydrogen peroxide (R02894, EC 1.4.3.3). Catalysed by D-amino-acid oxidase: DAO.

Compounds on the reference map, across all species
Pyruvate; L-Glutamate; 2-Oxoglutarate; Oxaloacetate; Glycine; L-Alanine; L-Lysine; L-Aspartate; L-Arginine; L-Glutamine; L-Serine; L-Methionine; L-Ornithine; L-Phenylalanine; Acetaldehyde; L-Cysteine; D-Alanine; Putrescine; L-Histidine; L-Proline; Phenylpyruvate; L-Threonine; D-Glutamate; D-Aspartate; 5-Aminopentanoate; 2,5-Dioxopentanoate; D-Ornithine; N-Acetyl-L-glutamate; LL-2,6-Diaminoheptanedioate; meso-2,6-Diaminoheptanedioate; UDP-N-acetylmuramoyl-L-alanyl-D-glutamate; D-Lysine; D-Serine; D-Proline; D-Arginine; D-Cysteine; D-Glutamine; D-Threonine; D-Methionine; D-Alanyl-D-alanine; 5-Amino-2-oxopentanoic acid; Hydroxyproline; 4-Methylthio-2-oxobutanoic acid; Bacitracin; Cadaverine; D-Lombricine; 5-Oxo-D-proline; D-Phenylalanine; N-Phospho-D-lombricine; 6-Amino-2-oxohexanoate; 2-Amino-4-oxopentanoic acid; cis-4-Hydroxy-D-proline; 1-Pyrroline-2-carboxylate; 5-Guanidino-2-oxopentanoate; 5-D-Glutamyl-D-glutamyl-peptide; (2R,4S)-2,4-Diaminopentanoate; O-D-Alanyl-poly(ribitol phosphate); 1-Pyrroline-4-hydroxy-2-carboxylate; D-Alanyl-alanyl-poly(glycerolphosphate); (2R,5S)-2,5-Diaminohexanoate; N-Acetyl-D-phenylalanine; 2-Amino-5-oxohexanoate; Linatine; 2-Oxo-4-hydroxy-5-aminovalerate; Pyrrole-2-carboxylate; D-Histidine; Staphylopine; (2S)-2-Amino-4-{[(1R)-1-carboxy-2-(1H-imidazol-4-yl)ethyl]amino}butanoate; N-Acetyl-D-glutamate

The pathway described above: D-Amino acid metabolism - Papio anubis (olive baboon)
KEGG pathway panu00470
Class: Metabolism > Metabolism of other amino acids

Related pathways
* Glycolysis / Gluconeogenesis; Citrate cycle (TCA cycle); Alanine, aspartate and glutamate metabolism; Glycine, serine and threonine metabolism; Cysteine and methionine metabolism; Lysine degradation; Arginine and proline metabolism; Histidine metabolism; Phenylalanine metabolism; Pyruvate metabolism
